MapMan bin: Coenzyme metabolism > iron-sulfur cluster assembly machinery > cytosolic CIA system > assembly phase > electron donor complex > component DRE2
Species: Petunia axillaris
Database: MapMan bin assignment (PLAZA 5.0)
Identifier: 7.11.3.1.1.1
Parent bin: Coenzyme metabolism > iron-sulfur cluster assembly machinery > cytosolic CIA system > assembly phase > electron donor complex

Genes assigned to this bin (1):
- Peaxi162Scf00193g00013
